Organism: Anthoceros agrestis
Source: MapMan bin assignment (PLAZA 5.0)

Genes assigned to this bin (2):
- AagrBONN_evm.TU.Sc2ySwM_344.2761
- AagrBONN_evm.TU.Sc2ySwM_344.91

MapMan bin: Solute transport > carrier-mediated transport > IT superfamily > putative silicon efflux transporter (LSI2)
Identifier: 24.2.7.2
Parent bin: Solute transport > carrier-mediated transport > IT superfamily
